# Cellular respiration > tricarboxylic acid cycle > succinyl-CoA ligase heterodimer > subunit beta

Organism: Schrenkiella parvula
Source: MapMan bin assignment (PLAZA 5.0)

Genes assigned to this bin (1):
- Sp3g33640

Identifier: 2.3.5.2
Parent bin: Cellular respiration > tricarboxylic acid cycle > succinyl-CoA ligase heterodimer
